Teichoic acid biosynthesis in Anaerospora hongkongensis

Class: Cell wall biogenesis. Proteins placed by automatic annotation (unreviewed entries).

Member: N-acetylglucosaminyldiphosphoundecaprenol N-acetyl-beta-D-mannosaminyltransferase (EC 2.4.1.187). Genes: EV210_1266 (A0A4V2Q7G9)
  UDP-N-acetyl-alpha-D-mannosamine + N-acetyl-alpha-D-glucosaminyl-di-trans,octa-cis-undecaprenyl diphosphate = N-acetyl-beta-D-mannosaminyl-(1->4)-N-acetyl-alpha-D-glucosaminyl di-trans,octa-cis-undecaprenyl diphosphate + UDP + H(+) [RHEA:16053]
